A KEGG organism pathway
Organism: Candidatus Riesia pediculicola (Prokaryotes > Bacteria > Enterobacteria > Riesia)
Derived from the reference map by orthology, which does not show that the pathway is active here.
Only part of this genome's gene assignments is listed here.

Reactions:
L-Glutamate <=> Ammonia. L-Glutamate + NADP+ + H2O <=> 2-Oxoglutarate + Ammonia + NADPH + H+ (R00248, EC 1.4.1.4). Catalysed by glutamate dehydrogenase (NADP+): RIEPE_0531.

Name of this pathway: Nitrogen metabolism - Candidatus Riesia pediculicola
KEGG pathway rip00910
Class: Metabolism > Energy metabolism

The biological process of the nitrogen cycle is a complex interplay among different microorganisms catalyzing different reactions, where nitrogen is found in various oxidation states ranging from +5 in nitrate to -3 in ammonia. The core nitrogen cycle involves four reduction pathways and two oxidation pathways. Nitrogen fixation is the process of reducing atmospheric molecular nitrogen to ammonia, a biologically useful reduced form incorporated into amino acids and other vital compounds. The ability of fixing atmospheric nitrogen by the nitrogenase enzyme complex is present in restricted prokaryotes (diazotrophs). The other reduction pathways are assimilatory nitrate reduction and dissimilatory nitrate reduction both for conversion to ammonia, and denitrification. Denitrification is a respiration in which nitrate or nitrite is reduced as a terminal electron acceptor under low oxygen or anoxic conditions, producing gaseous nitrogen compounds (N2, NO and N2O) to the atmosphere. The two oxidation pathways are nitrification and anaerobic ammonium oxidation (anammox). Nitrification is the oxidation of ammonia (NH3) with oxygen into nitrite followed by the oxidation of nitrite into nitrate. The first step is performed by ammonia-oxidizing microorganisms (e.g., Nitrosomonas and Nitrosococcus) and the second step by nitrite-oxidizing microorganisms (e.g., Nitrobacter). Anammox is a biochemical process of oxidizing ammonium (NH4+) into dinitrogen gas (N2) using nitrite as an electron acceptor. It occurs in the anammoxosome, a membrane bound compartment inside the cytoplasm, of anammox bacteria (e.g., Planctomycetes).
